MapMan bin: RNA processing > pre-mRNA splicing > intron-lariat-RNA degrading
Species: Calamus simplicifolius
Database: MapMan bin assignment (PLAZA 5.0)
Identifier: 16.2.8
Parent bin: RNA processing > pre-mRNA splicing
Child terms with annotated genes: RNA processing > pre-mRNA splicing > intron-lariat-RNA degrading > intron-lariat-RNA degrading enzyme (DBR1) (1)

RNA processing > pre-mRNA splicing > intron-lariat-RNA degrading > intron-lariat-RNA degrading enzyme (DBR1) (1):
CALSI_Maker00049932
